EMBL GEMs Sulfitobacter pontiacus DSM 10014: Fatty acid activation
Organism: Sulfitobacter pontiacus DSM 10014
3 reactions and 4 genes.
The model file names no subsystems; reactions are grouped by the subsystem or pathway that their identifiers have in BiGG, VMH, KEGG or MetaCyc, so a group may be only a fragment of its pathway.

1. Fatty acid  CoA ligase  hexadecanoate (FACOAL160), EC 6.2.1.3
   ATP + CoA + Hexadecanoate (n-C16:0) → AMP + Palmitoyl-CoA (n-C16:0CoA) + Diphosphate  (cytosol)
   Genes: AB1495_RS10480 or AB1495_RS10460 or WP_074637121.1 or WP_083350895.1

2. Fatty acid  CoA ligase  hexadecenoate (FACOAL161)
   ATP + CoA + Hexadecenoate (n-C16:1) → AMP + Hexadecenoyl-CoA (n-C16:1CoA) + Diphosphate  (cytosol)
   Genes: AB1495_RS10480 or AB1495_RS10460 or WP_074637121.1

3. Fatty acid  CoA ligase  octadecenoate (FACOAL181)
   ATP + CoA + Octadecenoate (n-C18:1) → AMP + Octadecenoyl-CoA (n-C18:1CoA) + Diphosphate  (cytosol)
   Genes: AB1495_RS10480 or AB1495_RS10460 or WP_074637121.1

Genes: AB1495_RS10480, AB1495_RS10460, WP_074637121.1, WP_083350895.1